# Protein biosynthesis > ribosome biogenesis > large ribosomal subunit (LSU) > LSU proteome > component RPL38

Organism: Durio zibethinus
Source: MapMan bin assignment (PLAZA 5.0)

Genes assigned to this bin (3):
- Duzib268G1657
- Duzib212G0002
- Duzib151G0048

Identifier: 17.1.2.1.41
Parent bin: Protein biosynthesis > ribosome biogenesis > large ribosomal subunit (LSU) > LSU proteome
